L-valine biosynthesis in Paramicrobacterium agarici

Class: Amino-acid biosynthesis. Proteins placed by automatic annotation (unreviewed entries).

Sub-pathway: L-valine from pyruvate
Step 1 of 4: acetolactate synthase (EC 2.2.1.6). Genes: ATJ78_2554 (A0A2A9DZ34), ATJ78_2555 (A0A2A9E036)
  2 pyruvate + H(+) = (2S)-2-acetolactate + CO2 [RHEA:25249]
Step 2 of 4: ketol-acid reductoisomerase (NADP(+)) (EC 1.1.1.86); ketol-acid reductoisomerase [NAD(P)(+)] (EC 1.1.1.383). Genes: ilvC (ATJ78_2553, A0A2A9E076)
  (2R)-2,3-dihydroxy-3-methylbutanoate + NADP(+) = (2S)-2-acetolactate + NADPH + H(+) [RHEA:22068]
  (2R,3R)-2,3-dihydroxy-3-methylpentanoate + NADP(+) = (S)-2-ethyl-2-hydroxy-3-oxobutanoate + NADPH + H(+) [RHEA:13493]
Step 3 of 4: dihydroxy-acid dehydratase (EC 4.2.1.9). Genes: ilvD (ATJ78_0484, A0A2A9DS10), ilvD (ATJ78_2556, A0A2A9DYA8)
  (2R)-2,3-dihydroxy-3-methylbutanoate = 3-methyl-2-oxobutanoate + H2O [RHEA:24809]
  (2R,3R)-2,3-dihydroxy-3-methylpentanoate = (S)-3-methyl-2-oxopentanoate + H2O [RHEA:27694]
Step 4 of 4: branched-chain-amino-acid transaminase (EC 2.6.1.42). Genes: ATJ78_2548 (A0A2A9DZL8)
  L-leucine + 2-oxoglutarate = 4-methyl-2-oxopentanoate + L-glutamate [RHEA:18321]
  L-isoleucine + 2-oxoglutarate = (S)-3-methyl-2-oxopentanoate + L-glutamate [RHEA:24801]
  L-valine + 2-oxoglutarate = 3-methyl-2-oxobutanoate + L-glutamate [RHEA:24813]
Step 4 of 4: branched-chain-amino-acid transaminase (EC 2.6.1.42). Genes: ATJ78_2546 (A0A2A9DYA0)
  L-valine + 2-oxoglutarate = 3-methyl-2-oxobutanoate + L-glutamate [RHEA:24813]
  L-isoleucine + 2-oxoglutarate = (S)-3-methyl-2-oxopentanoate + L-glutamate [RHEA:24801]
  L-leucine + 2-oxoglutarate = 4-methyl-2-oxopentanoate + L-glutamate [RHEA:18321]
